# RNA biosynthesis > RNA polymerase II-dependent transcription > transcription co-activation > MEDIATOR complex > middle module

Organism: Capsicum annuum
Source: MapMan bin assignment (PLAZA 5.0)

RNA biosynthesis > RNA polymerase II-dependent transcription > transcription co-activation > MEDIATOR complex > middle module > component MED4 (2):
CAN.G206.55 CAN.G525.45

RNA biosynthesis > RNA polymerase II-dependent transcription > transcription co-activation > MEDIATOR complex > middle module > component MED7 (1):
CAN.G311.28

RNA biosynthesis > RNA polymerase II-dependent transcription > transcription co-activation > MEDIATOR complex > middle module > component MED9 (1):
CAN.G675.25

RNA biosynthesis > RNA polymerase II-dependent transcription > transcription co-activation > MEDIATOR complex > middle module > component MED10 (2):
- CAN.G1631.10
- CAN.G6.3

RNA biosynthesis > RNA polymerase II-dependent transcription > transcription co-activation > MEDIATOR complex > middle module > component MED21 (2):
CAN.G1175.8 CAN.G138.7

RNA biosynthesis > RNA polymerase II-dependent transcription > transcription co-activation > MEDIATOR complex > middle module > component MED31 (2):
- CAN.G297.9
- CAN.G706.26

Identifier: 15.3.4.4.2
Parent bin: RNA biosynthesis > RNA polymerase II-dependent transcription > transcription co-activation > MEDIATOR complex
Child terms with annotated genes: RNA biosynthesis > RNA polymerase II-dependent transcription > transcription co-activation > MEDIATOR complex > middle module > component MED4 (2); RNA biosynthesis > RNA polymerase II-dependent transcription > transcription co-activation > MEDIATOR complex > middle module > component MED7 (1); RNA biosynthesis > RNA polymerase II-dependent transcription > transcription co-activation > MEDIATOR complex > middle module > component MED9 (1); RNA biosynthesis > RNA polymerase II-dependent transcription > transcription co-activation > MEDIATOR complex > middle module > component MED10 (2); RNA biosynthesis > RNA polymerase II-dependent transcription > transcription co-activation > MEDIATOR complex > middle module > component MED21 (2); RNA biosynthesis > RNA polymerase II-dependent transcription > transcription co-activation > MEDIATOR complex > middle module > component MED31 (2)
